L-valine biosynthesis in Chitinivibrio alkaliphilus ACht1

Class: Amino-acid biosynthesis. Proteins placed by automatic annotation (unreviewed entries).

Sub-pathway: L-valine from pyruvate
Step 1 of 4: acetolactate synthase (EC 2.2.1.6). Genes: CALK_1513 (U7D552), CALK_1514 (U7DB57)
  2 pyruvate + H(+) = (2S)-2-acetolactate + CO2 [RHEA:25249]
Step 2 of 4: ketol-acid reductoisomerase (NADP(+)) (EC 1.1.1.86); ketol-acid reductoisomerase [NAD(P)(+)] (EC 1.1.1.383). Genes: ilvC (CALK_0167, U7DBH2)
  (2R)-2,3-dihydroxy-3-methylbutanoate + NADP(+) = (2S)-2-acetolactate + NADPH + H(+) [RHEA:22068]
  (2R,3R)-2,3-dihydroxy-3-methylpentanoate + NADP(+) = (S)-2-ethyl-2-hydroxy-3-oxobutanoate + NADPH + H(+) [RHEA:13493]
Step 3 of 4: dihydroxy-acid dehydratase (EC 4.2.1.9). Genes: ilvD (CALK_0115, U7DA98)
  (2R)-2,3-dihydroxy-3-methylbutanoate = 3-methyl-2-oxobutanoate + H2O [RHEA:24809]
  (2R,3R)-2,3-dihydroxy-3-methylpentanoate = (S)-3-methyl-2-oxopentanoate + H2O [RHEA:27694]
Step 4 of 4: branched-chain-amino-acid transaminase (EC 2.6.1.42). Genes: CALK_1646 (U7DAM3)
  L-leucine + 2-oxoglutarate = 4-methyl-2-oxopentanoate + L-glutamate [RHEA:18321]
  L-valine + 2-oxoglutarate = 3-methyl-2-oxobutanoate + L-glutamate [RHEA:24813]
  L-isoleucine + 2-oxoglutarate = (S)-3-methyl-2-oxopentanoate + L-glutamate [RHEA:24801]
